MapMan bin: Coenzyme metabolism > lipoic acid biosynthesis > lipoyltransferase
Species: Punica granatum
Database: MapMan bin assignment (PLAZA 5.0)
Identifier: 7.15.2
Parent bin: Coenzyme metabolism > lipoic acid biosynthesis

Genes assigned to this bin (4):
PGR119G1645 PGR119G2292 PGR031G0661 PGR127G0002
